Aminoacyl-tRNA biosynthesis - Blautia argi
KEGG pathway blau00970
Organism: Blautia argi (Prokaryotes > Bacteria > Clostridia > Blautia)
The steps and any description are KEGG's general ones. This genome's genes are matched to them by orthology.
Class: Genetic Information Processing > Translation

Reactions:
- L-Alanine => L-Alanyl-tRNA. ATP + L-Alanine + tRNA(Ala) <=> AMP + Diphosphate + L-Alanyl-tRNA (R03038, EC 6.1.1.7). Catalysed by alanyl-tRNA synthetase: DQQ01_10280, DQQ01_11040.
- L-Arginine => L-Arginyl-tRNA(Arg). ATP + L-Arginine + tRNA(Arg) <=> AMP + Diphosphate + L-Arginyl-tRNA(Arg) (R03646, EC 6.1.1.19). Catalysed by arginyl-tRNA synthetase: DQQ01_10605.
- L-Asparagine => L-Asparaginyl-tRNA(Asn). ATP + L-Asparagine + tRNA(Asn) <=> AMP + Diphosphate + L-Asparaginyl-tRNA(Asn) (R03648, EC 6.1.1.22). Catalysed by asparaginyl-tRNA synthetase: DQQ01_14120.
- L-Cysteine => L-Cysteinyl-tRNA(Cys). ATP + L-Cysteine + tRNA(Cys) <=> AMP + Diphosphate + L-Cysteinyl-tRNA(Cys) (R03650, EC 6.1.1.16). Catalysed by cysteinyl-tRNA synthetase: DQQ01_05360.
- L-Glutamate => L-Glutamyl-tRNA(Gln). ATP + L-Glutamate + tRNA(Gln) <=> AMP + Diphosphate + L-Glutamyl-tRNA(Gln) (R03651, EC 6.1.1.24). Catalysed by nondiscriminating glutamyl-tRNA synthetase: DQQ01_05950.
- L-Glutamine => Glutaminyl-tRNA. ATP + L-Glutamine + tRNA(Gln) <=> AMP + Diphosphate + Glutaminyl-tRNA (R03652, EC 6.1.1.18). Catalysed by glutaminyl-tRNA synthetase: DQQ01_10945.
- Glycine => Glycyl-tRNA(Gly). ATP + Glycine + tRNA(Gly) <=> AMP + Diphosphate + Glycyl-tRNA(Gly) (R03654, EC 6.1.1.14). Catalysed by glycyl-tRNA synthetase: DQQ01_04610.
- L-Isoleucine => L-Isoleucyl-tRNA(Ile). ATP + L-Isoleucine + tRNA(Ile) <=> AMP + Diphosphate + L-Isoleucyl-tRNA(Ile) (R03656, EC 6.1.1.5). Catalysed by isoleucyl-tRNA synthetase: DQQ01_15450.
- L-Leucine => L-Leucyl-tRNA. ATP + L-Leucine + tRNA(Leu) <=> AMP + Diphosphate + L-Leucyl-tRNA (R03657, EC 6.1.1.4). Catalysed by leucyl-tRNA synthetase: DQQ01_08285.
- L-Lysine => L-Lysyl-tRNA. ATP + L-Lysine + tRNA(Lys) <=> AMP + Diphosphate + L-Lysyl-tRNA (R03658, EC 6.1.1.6). Catalysed by lysyl-tRNA synthetase, class II: lysS (DQQ01_01125).
- L-Methionine => L-Methionyl-tRNA. ATP + L-Methionine + tRNA(Met) <=> AMP + Diphosphate + L-Methionyl-tRNA (R03659, EC 6.1.1.10). Catalysed by methionyl-tRNA synthetase: DQQ01_14915.
- L-Methionyl-tRNA + 10-Formyltetrahydrofolate <=> Tetrahydrofolate + N-Formylmethionyl-tRNA (R03940, EC 2.1.2.9). Catalysed by methionyl-tRNA formyltransferase: DQQ01_05010.
- L-Phenylalanine => L-Phenylalanyl-tRNA(Phe). ATP + L-Phenylalanine + tRNA(Phe) <=> AMP + Diphosphate + L-Phenylalanyl-tRNA(Phe) (R03660, EC 6.1.1.20). Catalysed by phenylalanyl-tRNA synthetase alpha chain: DQQ01_08175; phenylalanyl-tRNA synthetase beta chain: DQQ01_08180.
- L-Proline => L-Prolyl-tRNA(Pro). ATP + L-Proline + tRNA(Pro) <=> AMP + Diphosphate + L-Prolyl-tRNA(Pro) (R03661, EC 6.1.1.15). Catalysed by prolyl-tRNA synthetase: DQQ01_13665.
- L-Serine => L-Seryl-tRNA(Ser). ATP + L-Serine + tRNA(Ser) <=> AMP + Diphosphate + L-Seryl-tRNA(Ser) (R03662, EC 6.1.1.11). Catalysed by seryl-tRNA synthetase: DQQ01_00345.
- L-Threonine => L-Threonyl-tRNA(Thr). ATP + L-Threonine + tRNA(Thr) <=> AMP + Diphosphate + L-Threonyl-tRNA(Thr) (R03663, EC 6.1.1.3). Catalysed by threonyl-tRNA synthetase: DQQ01_04030.
- L-Tryptophan => L-Tryptophanyl-tRNA(Trp). ATP + L-Tryptophan + tRNA(Trp) <=> AMP + Diphosphate + L-Tryptophanyl-tRNA(Trp) (R03664, EC 6.1.1.2). Catalysed by tryptophanyl-tRNA synthetase: trpS (DQQ01_05415).
- L-Valine => L-Valyl-tRNA(Val). ATP + L-Valine + tRNA(Val) <=> AMP + Diphosphate + L-Valyl-tRNA(Val) (R03665, EC 6.1.1.9). Catalysed by valyl-tRNA synthetase: DQQ01_02325.
- L-Aspartate => L-Aspartyl-tRNA(Asp). tRNA(Asp) + L-Aspartate + ATP <=> L-Aspartyl-tRNA(Asp) + Diphosphate + AMP (R05577, EC 6.1.1.12). Catalysed by aspartyl-tRNA synthetase: DQQ01_10635.
- L-Glutamate => L-Glutamyl-tRNA(Glu). tRNA(Glu) + L-Glutamate + ATP <=> L-Glutamyl-tRNA(Glu) + Diphosphate + AMP (R05578, EC 6.1.1.24). Catalysed by nondiscriminating glutamyl-tRNA synthetase: DQQ01_05950.
- L-Serine => L-Seryl-tRNA(Sec). ATP + L-Serine + tRNA(Sec) <=> AMP + Diphosphate + L-Seryl-tRNA(Sec) (R08218, EC 6.1.1.11). Catalysed by seryl-tRNA synthetase: DQQ01_00345.

Other genes on the map:
- DQQ01_03225: tRNA-Ala [K14218]
- DQQ01_14165: tRNA-Ala [K14218]
- DQQ01_00400: tRNA-Arg [K14219]
- DQQ01_04245: tRNA-Arg [K14219]
- DQQ01_13535: tRNA-Arg [K14219]
- DQQ01_13785: tRNA-Arg [K14219]
- DQQ01_03240: tRNA-Asn [K14220]
- DQQ01_14145: tRNA-Asn [K14220]
- DQQ01_00185: tRNA-Asp [K14221]
- DQQ01_03260: tRNA-Asp [K14221]
- DQQ01_14150: tRNA-Cys [K14222]
- DQQ01_01035: tRNA-Gln [K14223]
- DQQ01_13775: tRNA-Gln [K14223]
- DQQ01_03245: tRNA-Glu [K14224]
- DQQ01_05545: tRNA-Glu [K14224]
- DQQ01_14155: tRNA-Glu [K14224]
- DQQ01_02690: tRNA-Gly [K14225]
- DQQ01_02695: tRNA-Gly [K14225]
- DQQ01_12110: tRNA-Gly [K14225]
- DQQ01_13790: tRNA-Gly [K14225]
- DQQ01_13780: tRNA-His [K14226]
- DQQ01_03220: tRNA-Ile [K14227]
- DQQ01_14170: tRNA-Ile [K14227]
- DQQ01_03265: tRNA-Leu [K14228]
- DQQ01_05515: tRNA-Leu [K14228]
- DQQ01_08455: tRNA-Leu [K14228]
- DQQ01_08665: tRNA-Leu [K14228]
- DQQ01_13125: tRNA-Leu [K14228]
- DQQ01_13590: tRNA-Leu [K14228]
- DQQ01_13760: tRNA-Leu [K14228]
- DQQ01_00155: tRNA-Lys [K14229]
- DQQ01_13770: tRNA-Lys [K14229]
- DQQ01_14390: tRNA-Lys [K14229]
- DQQ01_00165: tRNA-Met [K14230]
- DQQ01_03255: tRNA-Met [K14230]
- DQQ01_04550: tRNA-Met [K14230]
- DQQ01_04560: tRNA-Met [K14230]
- DQQ01_12620: tRNA-Met [K14230]
- DQQ01_00160: tRNA-Phe [K14231]
- DQQ01_02710: tRNA-Phe [K14231]
- DQQ01_08110: tRNA-Pro [K14232]
- DQQ01_13795: tRNA-Pro [K14232]
- DQQ01_14050: tRNA-Pro [K14232]
- DQQ01_00210: tRNA-Ser [K14233]
- DQQ01_03200: tRNA-Ser [K14233]
- DQQ01_03205: tRNA-Ser [K14233]
- DQQ01_14040: tRNA-Ser [K14233]
- DQQ01_00170: tRNA-Thr [K14234]
- DQQ01_03250: tRNA-Thr [K14234]
- DQQ01_05380: tRNA-Thr [K14234]
- DQQ01_09180: tRNA-Thr [K14234]
- DQQ01_11460: tRNA-Trp [K14235]
- DQQ01_00175: tRNA-Tyr [K14236]
- DQQ01_13585: tRNA-Tyr [K14236]
- DQQ01_00180: tRNA-Val [K14237]
- DQQ01_04545: tRNA-Val [K14237]
- DQQ01_04555: tRNA-Val [K14237]

Compounds on the reference map, across all species:
L-Glutamate; Glycine; L-Alanine; L-Lysine; L-Aspartate; L-Arginine; L-Glutamine; L-Serine; L-Methionine; L-Tryptophan; L-Phenylalanine; L-Tyrosine; L-Cysteine; Tetrahydrofolate; L-Leucine; L-Histidine; L-Proline; L-Asparagine; L-Valine; L-Threonine; 10-Formyltetrahydrofolate; L-Isoleucine; L-Alanyl-tRNA; O-Phospho-L-serine; L-Lysyl-tRNA; L-Leucyl-tRNA; L-Arginyl-tRNA(Arg); Glutaminyl-tRNA; Glycyl-tRNA(Gly); L-Methionyl-tRNA; L-Seryl-tRNA(Ser); L-Valyl-tRNA(Val); L-Prolyl-tRNA(Pro); L-Tyrosyl-tRNA(Tyr); L-Aspartyl-tRNA(Asp); L-Glutamyl-tRNA(Glu); L-Histidyl-tRNA(His); L-Threonyl-tRNA(Thr); L-Cysteinyl-tRNA(Cys); L-Isoleucyl-tRNA(Ile); N-Formylmethionyl-tRNA; L-Asparaginyl-tRNA(Asn); L-Phenylalanyl-tRNA(Phe); L-Tryptophanyl-tRNA(Trp); L-Glutamyl-tRNA(Gln); L-Aspartyl-tRNA(Asn); L-Seryl-tRNA(Sec); L-Selenocysteinyl-tRNA(Sec); L-Pyrrolysine; O-Phosphoseryl-tRNA(Sec); O-Phosphoseryl-tRNA(Cys); L-Pyrrolysyl-tRNA(Pyl)

Related pathways:
- Alanine, aspartate and glutamate metabolism; Glycine, serine and threonine metabolism; Cysteine and methionine metabolism; Valine, leucine and isoleucine biosynthesis; Lysine biosynthesis; Arginine and proline metabolism; Histidine metabolism; Tryptophan metabolism; Phenylalanine, tyrosine and tryptophan biosynthesis
